Organism: Megasphaera hutchinsoni. Proteins placed by automatic annotation (unreviewed entries).

Sub-pathway: lipid IV(A) from (3R)-3-hydroxytetradecanoyl-[acyl-carrier-protein] and UDP-N-acetyl-alpha-D-glucosamine
Step 1 of 6: acyl-[acyl-carrier-protein]--UDP-N-acetylglucosamine O-acyltransferase (EC 2.3.1.129). Genes: lpxA (HMPREF3182_00205, A0A134CLG1)
  a (3R)-hydroxyacyl-[ACP] + UDP-N-acetyl-alpha-D-glucosamine = a UDP-3-O-[(3R)-3-hydroxyacyl]-N-acetyl-alpha-D-glucosamine + holo-[ACP] [RHEA:67812]
Step 2 of 6: UDP-3-O-acyl-N-acetylglucosamine deacetylase (EC 3.5.1.108). Genes: lpxC (HMPREF3182_00203, A0A134CL77)
  a UDP-3-O-[(3R)-3-hydroxyacyl]-N-acetyl-alpha-D-glucosamine + H2O = a UDP-3-O-[(3R)-3-hydroxyacyl]-alpha-D-glucosamine + acetate [RHEA:67816]
Step 6 of 6: tetraacyldisaccharide 4'-kinase (EC 2.7.1.130). Genes: lpxK (HMPREF3182_00210, A0A134CLH8)
  a lipid A disaccharide + ATP = a lipid IVA + ADP + H(+) [RHEA:67840]

Pathway: lipid IV(A) biosynthesis (glycolipid biosynthesis) in Megasphaera hutchinsoni.
